Pathway: Riboflavin metabolism - Allofrancisella inopinata
KEGG pathway aii00740
Organism: Allofrancisella inopinata (Prokaryotes > Bacteria > other Gammaproteobacteria > Allofrancisella)
Derived from the reference map by orthology, which does not show that the pathway is active here.
Class: Metabolism > Metabolism of cofactors and vitamins

## Riboflavin biosynthesis, plants and bacteria, GTP => riboflavin/FMN/FAD (module M00125, partly present)
Step 1: GTP => 2,5-Diamino-6-(5-phospho-D-ribosylamino)pyrimidin-4(3H)-one. GTP + 4 H2O <=> Formate + 2,5-Diamino-6-(5-phospho-D-ribosylamino)pyrimidin-4(3H)-one + 2 Orthophosphate (R00425, EC 3.5.4.25). Catalysed by 3,4-dihydroxy 2-butanone 4-phosphate synthase / GTP cyclohydrolase II: ribB (E4K63_07970).
Step 2: 2,5-Diamino-6-(5-phospho-D-ribosylamino)pyrimidin-4(3H)-one => 5-Amino-6-(5'-phosphoribosylamino)uracil. 2,5-Diamino-6-(5-phospho-D-ribosylamino)pyrimidin-4(3H)-one + H2O <=> 5-Amino-6-(5'-phosphoribosylamino)uracil + Ammonia (R03459, EC 3.5.4.26). Catalysed by diaminohydroxyphosphoribosylaminopyrimidine deaminase / 5-amino-6-(5-phosphoribosylamino)uracil reductase: ribD (E4K63_07980).
Step 3: 5-Amino-6-(5'-phosphoribosylamino)uracil => 5-Amino-6-(5'-phospho-D-ribitylamino)uracil. 5-Amino-6-(5'-phospho-D-ribitylamino)uracil + NADP+ <=> 5-Amino-6-(5'-phosphoribosylamino)uracil + NADPH + H+ (R03458, EC 1.1.1.193). Catalysed by diaminohydroxyphosphoribosylaminopyrimidine deaminase / 5-amino-6-(5-phosphoribosylamino)uracil reductase: ribD.
Step 4: 5-Amino-6-(5'-phospho-D-ribitylamino)uracil => 5-Amino-6-(1-D-ribitylamino)uracil. Reaction R07280. No gene is listed for this step.
Step 5: New starting compound: D-Ribulose 5-phosphate => L-3,4-Dihydroxybutan-2-one 4-phosphate. D-Ribulose 5-phosphate <=> L-3,4-Dihydroxybutan-2-one 4-phosphate + Formate (R07281, EC 4.1.99.12). Catalysed by 3,4-dihydroxy 2-butanone 4-phosphate synthase / GTP cyclohydrolase II: ribB.
Step 6: 5-Amino-6-(1-D-ribitylamino)uracil + L-3,4-Dihydroxybutan-2-one 4-phosphate => 6,7-Dimethyl-8-(D-ribityl)lumazine. 5-Amino-6-(1-D-ribitylamino)uracil + L-3,4-Dihydroxybutan-2-one 4-phosphate <=> 6,7-Dimethyl-8-(D-ribityl)lumazine + 2 H2O + Orthophosphate (R04457, EC 2.5.1.78). Catalysed by 6,7-dimethyl-8-ribityllumazine synthase: E4K63_07965.
Step 7: 6,7-Dimethyl-8-(D-ribityl)lumazine => Riboflavin. 2 6,7-Dimethyl-8-(D-ribityl)lumazine <=> Riboflavin + 5-Amino-6-(1-D-ribitylamino)uracil (R00066, EC 2.5.1.9). Catalysed by riboflavin synthase: E4K63_07975.
Step 8: Riboflavin => FMN. ATP + Riboflavin <=> ADP + FMN (R00549, EC 2.7.1.26). Catalysed by riboflavin kinase / FMN adenylyltransferase: ribF (E4K63_01610).
Step 9: FMN => FAD. ATP + FMN <=> Diphosphate + FAD (R00161, EC 2.7.7.2). Catalysed by riboflavin kinase / FMN adenylyltransferase: ribF.

## Compounds on the reference map, across all species
FAD; GTP; FMN; D-Ribulose 5-phosphate; Dimethylallyl diphosphate; Riboflavin; Ribitol; Reduced riboflavin; 5-Amino-6-(5'-phosphoribosylamino)uracil; 2,5-Diamino-6-(5-phospho-D-ribosylamino)pyrimidin-4(3H)-one; FADH2; Prenol; Lumichrome; Reduced FMN; Dimethylbenzimidazole; 6,7-Dimethyl-8-(D-ribityl)lumazine; 5-Amino-6-(5'-phospho-D-ribitylamino)uracil; 5-Amino-6-(1-D-ribitylamino)uracil; 7-Hydroxy-6-methyl-8-ribityllumazine; L-3,4-Dihydroxybutan-2-one 4-phosphate; 2-Amino-5-formylamino-6-(5-phospho-D-ribosylamino)pyrimidin-4(3H)-one; 2,5-Diamino-6-(5-phospho-D-ribitylamino)pyrimidin-4(3H)-one; Dimethylallyl phosphate; Prenylated FMNH2

## Related pathways
* Pentose phosphate pathway; Pentose and glucuronate interconversions; Purine metabolism; Porphyrin metabolism; Terpenoid backbone biosynthesis
